MapMan bin: RNA biosynthesis > DNA-dependent RNA polymerase (Pol) complexes > Pol II catalytic components > subunit 2
Species: Citrus clementina
Database: MapMan bin assignment (PLAZA 5.0)
Identifier: 15.1.2.2
Parent bin: RNA biosynthesis > DNA-dependent RNA polymerase (Pol) complexes > Pol II catalytic components

Genes assigned to this bin (1):
- LOC18033722 (DNA-directed RNA polymerase II subunit RPB2)
